EMBL GEMs Bacillus ndiopicus: Vitamins and Cofactor Biosynthesis
Organism: Bacillus ndiopicus
4 reactions and 2 genes.
The model file names no subsystems; reactions are grouped by the subsystem or pathway that their identifiers have in BiGG, VMH, KEGG or MetaCyc, so a group may be only a fragment of its pathway.

reaction | equation | compartment | EC | gene rule | PMID
HMPK2: Hydroxymethylpyrimidine kinase (CTP) | 4-Amino-5-hydroxymethyl-2-methylpyrimidine + CTP -> 4-Amino-2-methyl-5-phosphomethylpyrimidine + CDP + H+ | cytosol | - | WP_042474181.1 | -
HMPK3: Hydroxymethylpyrimidine kinase (UTP) | 4-Amino-5-hydroxymethyl-2-methylpyrimidine + UTP -> 4-Amino-2-methyl-5-phosphomethylpyrimidine + H+ + UDP | cytosol | - | WP_042474181.1 | -
HMPK4: Hydroxymethylpyrimidine kinase (GTP) | 4-Amino-5-hydroxymethyl-2-methylpyrimidine + GTP -> 4-Amino-2-methyl-5-phosphomethylpyrimidine + GDP + H+ | cytosol | - | WP_042474181.1 | -
PPNCL: Phosphopantothenate-cysteine ligase | D-4'-Phosphopantothenate + CTP + L-Cysteine -> N-((R)-4-Phosphopantothenoyl)-L-cysteine + CDP + H+ + Phosphate | cytosol | 6.3.2.5 | WP_074432922.1 | -